A KEGG organism pathway
Organism: Martelella sp. AD-3 (Prokaryotes > Bacteria > Alphaproteobacteria > Martelella)
Genes are placed on KEGG's reference pathway by orthology. The organism may not use every step.

Reaction sequence 1 (genes listed for only part of it)
Step 1: Pyruvate => (R)-2-Methylmalate. Reaction R07399. No gene is listed for this step.
Step 2: (R)-2-Methylmalate <=> 2-Methylmaleate. (R)-2-Methylmalate <=> 2-Methylmaleate + H2O (R03896, EC 4.2.1.35). Catalysed by 3-isopropylmalate/(R)-2-methylmalate dehydratase large subunit: AZF01_00275; 3-isopropylmalate/(R)-2-methylmalate dehydratase small subunit: AZF01_03515.
Step 3: 2-Methylmaleate <=> D-erythro-3-Methylmalate. 2-Methylmaleate + H2O <=> D-erythro-3-Methylmalate (R03898, EC 4.2.1.35). Catalysed by 3-isopropylmalate/(R)-2-methylmalate dehydratase large subunit: AZF01_00275; 3-isopropylmalate/(R)-2-methylmalate dehydratase small subunit: AZF01_03515.
Step 4: D-erythro-3-Methylmalate <=> 2-Oxobutanoate. 2-Oxobutanoate + CO2 + NADH + H+ <=> D-erythro-3-Methylmalate + NAD+ (R00994, EC 1.1.1.85). Catalysed by 3-isopropylmalate dehydrogenase: AZF01_03545.

Further reactions
  Pyruvate => Parapyruvate. Parapyruvate <=> 2 Pyruvate (R00008, EC 4.1.3.17). Catalysed by 4-hydroxy-4-methyl-2-oxoglutarate aldolase: AZF01_20425, AZF01_03570.
  Pyruvate => (S)-2-Acetolactate. (S)-2-Acetolactate + CO2 <=> 2 Pyruvate (R00226, EC 2.2.1.6). Catalysed by acetolactate synthase I/II/III large subunit: AZF01_17485, AZF01_08175, AZF01_01005, AZF01_00310; acetolactate synthase I/III small subunit: AZF01_08180.
  Itaconate <=> Itaconyl-CoA. ATP + Itaconate + CoA <=> ADP + Orthophosphate + Itaconyl-CoA (R02404, EC 6.2.1.5). Catalysed by succinyl-CoA synthetase alpha subunit: AZF01_04155; succinyl-CoA synthetase beta subunit: sucC (AZF01_04150).

This pathway is C5-Branched dibasic acid metabolism - Martelella sp. AD-3.
KEGG pathway maad00660
Class: Metabolism > Carbohydrate metabolism
